SKP2: predicted functional interactions
Reactome functional interaction network. Organism: Homo sapiens.

SKP2 has a predicted functional interaction (classifier score) with ATM (0.90), BARD1 (0.89), BRMS1 (0.89), CCNA1 (0.89), CCNA2 (0.97), CCNB1 (0.89), CDC20 (0.89), CDK1 (0.93), CDK3 (0.92), CDKN1C (0.93), CHEK1 (0.92), DTL (0.90).